(R)-pantothenate biosynthesis in Stappia albiluteola

Class: Cofactor biosynthesis. Proteins placed by automatic annotation (unreviewed entries).

Sub-pathway: (R)-pantoate from 3-methyl-2-oxobutanoate
Step 1 of 2: 3-methyl-2-oxobutanoate hydroxymethyltransferase (EC 2.1.2.11). Genes: panB (H2509_07615, A0A839AD92)
  (6R)-5,10-methylene-5,6,7,8-tetrahydrofolate + 3-methyl-2-oxobutanoate + H2O = 2-dehydropantoate + (6S)-5,6,7,8-tetrahydrofolate [RHEA:11824]

Sub-pathway: (R)-pantothenate from (R)-pantoate and beta-alanine
Step 1 of 1: pantoate--beta-alanine ligase (AMP-forming) (EC 6.3.2.1). Genes: panC (H2509_12680, A0A839AHJ0)
  (R)-pantoate + beta-alanine + ATP = (R)-pantothenate + AMP + diphosphate + H(+) [RHEA:10912]
